Protein lipoylation via exogenous pathway in Oncorhynchus mykiss

Class: Protein modification. Proteins placed by automatic annotation (unreviewed entries).

Sub-pathway: protein N(6)-(lipoyl)lysine from lipoate
Step 2 of 2: lipoyl amidotransferase (EC 2.3.1.200). Genes: LOC110495687 (A0A060Y0P3), LOC110527356 (A0A8C7PM86)
  N(6)-[(R)-lipoyl]-L-lysyl-[glycine-cleavage complex H protein] + L-lysyl-[lipoyl-carrier protein] = L-lysyl-[glycine-cleavage complex H protein] + N(6)-[(R)-lipoyl]-L-lysyl-[lipoyl-carrier protein] [RHEA:16413]
  (R)-lipoyl-5'-AMP + L-lysyl-[lipoyl-carrier protein] = N(6)-[(R)-lipoyl]-L-lysyl-[lipoyl-carrier protein] + AMP + 2 H(+) [RHEA:20473]
